7,8-dihydroneopterin triphosphate biosynthesis in Peteryoungia glycinendophytica

Class: Cofactor biosynthesis. Proteins placed by automatic annotation (unreviewed entries).

Sub-pathway: 7,8-dihydroneopterin triphosphate from GTP
Step 1 of 1: GTP cyclohydrolase I (EC 3.5.4.16). Genes: folE (FJQ55_09470, A0A504UBP9)
  GTP + H2O = 7,8-dihydroneopterin 3'-triphosphate + formate + H(+) [RHEA:17473]
